Regulon: MELO3C003622 targets
Species: Cucumis melo
Database: PlantRegMap
Method: promoter scan with the factor's binding motif, no further support

Genes with the motif in their promoter (419):
MELO3C000021, MELO3C000151, MELO3C000164, MELO3C000259, MELO3C000263, MELO3C000276, MELO3C000395, MELO3C000407, MELO3C000451, MELO3C000476, MELO3C000535, MELO3C000679, MELO3C001915, MELO3C001969, MELO3C002046, MELO3C002097, MELO3C002138, MELO3C002188, MELO3C002219, MELO3C002238, MELO3C002241, MELO3C002298, MELO3C002305, MELO3C002348, MELO3C002390,
MELO3C002433, MELO3C002437, MELO3C002448, MELO3C002464, MELO3C002499, MELO3C002637, MELO3C002759, MELO3C003103, MELO3C003131, MELO3C003279, MELO3C003457, MELO3C003461, MELO3C003633, MELO3C003755, MELO3C003817, MELO3C003906, MELO3C003949, MELO3C003984, MELO3C004079, MELO3C004113, MELO3C004144, MELO3C004193, MELO3C004204, MELO3C004455, MELO3C004466,
MELO3C004483, MELO3C004529, MELO3C004532, MELO3C004711, MELO3C005010, MELO3C005044, MELO3C005054, MELO3C005059, MELO3C005066, MELO3C005142, MELO3C005190, MELO3C005208, MELO3C005275, MELO3C005319, MELO3C005342, MELO3C005351, MELO3C005598, MELO3C005603, MELO3C005742, MELO3C005749, MELO3C005868, MELO3C005890, MELO3C006015, MELO3C006130, MELO3C006200,
MELO3C006284, MELO3C006323, MELO3C006355, MELO3C006418, MELO3C006524, MELO3C006556, MELO3C006557, MELO3C006589, MELO3C006808, MELO3C006817, MELO3C007020, MELO3C007090, MELO3C007301, MELO3C007358, MELO3C007380, MELO3C007409, MELO3C007428, MELO3C007510, MELO3C007539, MELO3C007553, MELO3C007563, MELO3C007602, MELO3C007690, MELO3C007936, MELO3C008037,
MELO3C008142, MELO3C008147, MELO3C008215, MELO3C008294, MELO3C008541, MELO3C008614, MELO3C008720, MELO3C008751, MELO3C008811, MELO3C008819, MELO3C008867, MELO3C009178, MELO3C009228, MELO3C009234, MELO3C009305, MELO3C009362, MELO3C009372, MELO3C009409, MELO3C009421, MELO3C009425, MELO3C009525, MELO3C009526, MELO3C009528, MELO3C009566, MELO3C009652,
MELO3C009850, MELO3C009921, MELO3C010050, MELO3C010204, MELO3C010324, MELO3C010346, MELO3C010361, MELO3C010388, MELO3C010468, MELO3C010524, MELO3C010667, MELO3C010681, MELO3C010734, MELO3C010780, MELO3C010793, MELO3C010879, MELO3C010893, MELO3C010913, MELO3C010916, MELO3C010922, MELO3C010925, MELO3C010960, MELO3C011036, MELO3C011188, MELO3C011241,
MELO3C011262, MELO3C011390, MELO3C011504, MELO3C011552, MELO3C011561, MELO3C011594, MELO3C011603, MELO3C011606, MELO3C011744, MELO3C011857, MELO3C011869, MELO3C011925, MELO3C011978, MELO3C011985, MELO3C011992, MELO3C012075, MELO3C012144, MELO3C012166, MELO3C012201, MELO3C012215, MELO3C012222, MELO3C012240, MELO3C012274, MELO3C012279, MELO3C012303,
MELO3C012304, MELO3C012333, MELO3C012395, MELO3C012469, MELO3C012472, MELO3C012493, MELO3C012568, MELO3C012639, MELO3C012859, MELO3C012919, MELO3C012926, MELO3C012963, MELO3C013009, MELO3C013024, MELO3C013254, MELO3C013421, MELO3C013450, MELO3C013551, MELO3C013591, MELO3C013625, MELO3C013769, MELO3C013827, MELO3C013896, MELO3C014050, MELO3C014085,
MELO3C014158, MELO3C014159, MELO3C014200, MELO3C014268, MELO3C014359, MELO3C014449, MELO3C014479, MELO3C014520, MELO3C014578, MELO3C014582, MELO3C014608, MELO3C014622, MELO3C014716, MELO3C014820, MELO3C014863, MELO3C014929, MELO3C014947, MELO3C015019, MELO3C015037, MELO3C015049, MELO3C015188, MELO3C015251, MELO3C015317, MELO3C015329, MELO3C015497,
MELO3C015602, MELO3C015632, MELO3C015644, MELO3C015707, MELO3C015720, MELO3C015851, MELO3C015899, MELO3C016171, MELO3C016254, MELO3C016256, MELO3C016257, MELO3C016433, MELO3C016486, MELO3C016676, MELO3C016743, MELO3C016774, MELO3C016821, MELO3C016879, MELO3C016895, MELO3C016994, MELO3C017211, MELO3C017447, MELO3C017465, MELO3C017545, MELO3C017593,
MELO3C017668, MELO3C017720, MELO3C017751, MELO3C017828, MELO3C017850, MELO3C017935, MELO3C017945, MELO3C018103, MELO3C018112, MELO3C018156, MELO3C018288, MELO3C018343, MELO3C018386, MELO3C018387, MELO3C018393, MELO3C018395, MELO3C018404, MELO3C018415, MELO3C018474, MELO3C018516, MELO3C018588, MELO3C018705, MELO3C018710, MELO3C018739, MELO3C018746,
MELO3C018961, MELO3C018966, MELO3C019013, MELO3C019018, MELO3C019029, MELO3C019046, MELO3C019053, MELO3C019093, MELO3C019120, MELO3C019159, MELO3C019219, MELO3C019227, MELO3C019476, MELO3C019528, MELO3C019566, MELO3C019614, MELO3C019720, MELO3C019856, MELO3C019870, MELO3C019924, MELO3C019985, MELO3C019999, MELO3C020008, MELO3C020009, MELO3C020021,
MELO3C020047, MELO3C020085, MELO3C020113, MELO3C020173, MELO3C020220, MELO3C020231, MELO3C020284, MELO3C020291, MELO3C020483, MELO3C020649, MELO3C020807, MELO3C020808, MELO3C020826, MELO3C020829, MELO3C020843, MELO3C020928, MELO3C020953, MELO3C020954, MELO3C020971, MELO3C020977, MELO3C020983, MELO3C021022, MELO3C021121, MELO3C021160, MELO3C021324,
MELO3C021445, MELO3C021483, MELO3C021492, MELO3C021584, MELO3C021607, MELO3C021624, MELO3C021645, MELO3C021780, MELO3C021820, MELO3C021833, MELO3C021909, MELO3C021919, MELO3C022017, MELO3C022158, MELO3C022181, MELO3C022251, MELO3C022334, MELO3C022362, MELO3C022381, MELO3C022430, MELO3C022459, MELO3C022468, MELO3C022496, MELO3C022613, MELO3C022631,
MELO3C022798, MELO3C022904, MELO3C022913, MELO3C022960, MELO3C023006, MELO3C023007, MELO3C023040, MELO3C023076, MELO3C023208, MELO3C023224, MELO3C023384, MELO3C023545, MELO3C023561, MELO3C023574, MELO3C023606, MELO3C023626, MELO3C023843, MELO3C023893, MELO3C023898, MELO3C023993, MELO3C024167, MELO3C024174, MELO3C024201, MELO3C024211, MELO3C024232,
MELO3C024271, MELO3C024428, MELO3C024542, MELO3C024590, MELO3C024619, MELO3C024677, MELO3C024725, MELO3C024767, MELO3C024896, MELO3C025023, MELO3C025053, MELO3C025064, MELO3C025109, MELO3C025144, MELO3C025316, MELO3C025428, MELO3C025509, MELO3C025600, MELO3C025662, MELO3C025709, MELO3C025761, MELO3C025775, MELO3C025781, MELO3C025919, MELO3C025977,
MELO3C026165, MELO3C026247, MELO3C026305, MELO3C026336, MELO3C026422, MELO3C026462, MELO3C026570, MELO3C026698, MELO3C026801, MELO3C026957, MELO3C027026, MELO3C027032, MELO3C027044, MELO3C027058, MELO3C027153, MELO3C027191, MELO3C027200, MELO3C027292, MELO3C027338
